# Acarbose and validamycin biosynthesis - Klebsiella michiganensis E718
KEGG pathway koe00525
Organism: Klebsiella michiganensis E718 (Prokaryotes > Bacteria > Enterobacteria > Klebsiella)
Projected from a reference pathway through KEGG orthologs, so not all of it need apply to this organism.
Class: Metabolism > Biosynthesis of other secondary metabolites

[Reactions]
  D-Glucose 1-phosphate => dTDP-glucose. dTTP + D-Glucose 1-phosphate <=> Diphosphate + dTDP-glucose (R02328, EC 2.7.7.24). Catalysed by glucose-1-phosphate thymidylyltransferase: A225_3880.
  dTDP-glucose => dTDP-4-oxo-6-deoxy-D-glucose. dTDP-glucose <=> dTDP-4-oxo-6-deoxy-D-glucose + H2O (R06513, EC 4.2.1.46). Catalysed by dTDP-glucose 4,6-dehydratase: A225_3881.

[Compounds on the reference map, across all species]
D-Glucose 1-phosphate; dTDP-glucose; dTDP-4-amino-4,6-dideoxy-D-glucose; Acarbose; dTDP-4-oxo-6-deoxy-D-glucose; Validamycin A; 2-epi-5-epi-Valiolone; 2-epi-5-epi-Valiolone 7-phosphate; 5-epi-Valiolone 7-phosphate; 5-epi-Valiolone; 2-Keto-5-epi-valiolone; Valienone; Valienone 7-phosphate; Salbostatin; Cetoniacytone A; Validoxylamine A; alpha-D-Sedoheptulopyranose 7-phosphate; Acarbose 7IV-phosphate; 5-epi-Valiolol 7-phosphate; 1-epi-Valienol 7-phosphate; 1,7-Diphospho-1-epi-valienol; NDP-1-epi-valienol 7-phosphate; dTDP-acarviose-7-phosphate; 1-epi-Valienol 1-phosphate; NDP-1-epi-valienol; Salbostatin 6'-phosphate; Validamine 7-phosphate; Validone 7-phosphate; Validoxylamine A 7'-phosphate; 2-Amino-5-epi-valiolone; 2-Aminovalienone; Cetoniacytone B; Validamycin B; Valienol 1-phosphate; GDP-valienol; Valienol 7-phosphate

[Related pathways]
  Pentose phosphate pathway; Amino sugar and nucleotide sugar metabolism
